UMP biosynthesis via salvage pathway in Aphis craccivora

Class: Pyrimidine metabolism. Proteins placed by automatic annotation (unreviewed entries).

Sub-pathway: UMP from uridine
Step 1 of 1: uridine/cytidine kinase (EC 2.7.1.48). Genes: FWK35_00022248 (A0A6G0YJV6)
  uridine + ATP = UMP + ADP + H(+) [RHEA:16825]
  cytidine + ATP = CMP + ADP + H(+) [RHEA:24674]
Step 1 of 1: uridine/cytidine kinase (EC 2.7.1.48). Genes: FWK35_00000016 (A0A6G0ZLX9)
  cytidine + ATP = CMP + ADP + H(+) [RHEA:24674]
  uridine + ATP = UMP + ADP + H(+) [RHEA:16825]
